23S rRNA modification in Proteiniclasticum QWL-01

Genome GCF_029590275.1 (Clostridia); 8 of 12 orthologous groups present.

- RlmH, 23S rRNA pseudoU1915 N3-methylase RlmH (COG1576; EC 2.1.1.177): P6M73_RS00395 (WP_277854209.1, 152 aa), P6M73_RS00400 (WP_277854210.1, 124 aa)
  pseudouridine(1915) in 23S rRNA + S-adenosyl-L-methionine = N(3)-methylpseudouridine(1915) in 23S rRNA + S-adenosyl-L-homocysteine + H(+)
- RlmK, 23S rRNA G2069 N7-methylase RlmK or C1962 C5-methylase RlmI (COG1092; EC 2.1.1.264): P6M73_RS15175 (WP_277853858.1, 393 aa)
  guanosine(2069) in 23S rRNA + S-adenosyl-L-methionine = N(2)-methylguanosine(2069) in 23S rRNA + S-adenosyl-L-homocysteine + H(+)
- RlmL, 23S rRNA G2445 N2-methylase RlmL (COG0116; EC 2.1.1.173): P6M73_RS07130 (WP_277855418.1, 382 aa)
  guanosine(2445) in 23S rRNA + S-adenosyl-L-methionine = N(2)-methylguanosine(2445) in 23S rRNA + S-adenosyl-L-homocysteine + H(+)
- RlmN, 23S rRNA A2503 and tRNA A37 adenine C2-methylase RlmN (COG0820; EC 2.1.1.192): P6M73_RS07185 (WP_277855429.1, 350 aa), P6M73_RS09180 (WP_277852757.1, 356 aa)
  (1) adenosine(2503) in 23S rRNA + 2 reduced [2Fe-2S]-[ferredoxin] + 2 S-adenosyl-L-methionine = 2-methyladenosine(2503) in 23S rRNA + 5'-deoxyadenosine + L-methionine + 2 oxidized [2Fe-2S]-[ferredoxin] + S-adenosyl-L-homocysteine. (2) adenosine(37) in tRNA + 2 reduced [2Fe-2S]-[ferredoxin] + 2 S-adenosyl-L-methionine = 2-methyladenosine(37) in tRNA + 5'-deoxyadenosine + L-methionine + 2 oxidized [2Fe-2S]-[ferredoxin] + S-adenosyl-L-homocysteine
- RlhA, 23S rRNA C2501 and tRNA U34 5'-hydroxylation protein RlhA/YrrN/YrrO (COG0826): P6M73_RS08615 (WP_277855697.1, 414 aa), P6M73_RS09360 (WP_277852791.1, 781 aa)
- RluA, 23S rRNA- or tRNA-specific pseudouridine synthase RluA (COG0564; EC 5.4.99.28;EC 5.4.99.29): P6M73_RS07115 (WP_277855415.1, 310 aa), P6M73_RS09720 (WP_277852862.1, 342 aa), P6M73_RS12065 (WP_277853299.1, 320 aa)
  uridine(32) in tRNA = pseudouridine(32) in tRNA; uridine(746) in 23S rRNA = pseudouridine(746) in 23S rRNA
- MrnC, 23S rRNA maturation mini-RNase III (COG1939; EC 3.1.26.-): P6M73_RS01880 (WP_277854468.1, 140 aa)
- YhaM, 23S rRNA maturation 3'-5' exoribonuclease YhaM (COG3481): P6M73_RS00835 (WP_277854291.1, 326 aa)
Not found in this genome: RlmE (COG0293), RlmF (COG3129), RlmJ (COG2961), RlmM (COG2933)
